Pathway: Arachidonic acid metabolism - Pseudoalteromonas agarivorans
KEGG pathway paga00590
Organism: Pseudoalteromonas agarivorans (Prokaryotes > Bacteria > other Gammaproteobacteria > Pseudoalteromonas)
Projected from a reference pathway through KEGG orthologs, so not all of it need apply to this organism.
Class: Metabolism > Lipid metabolism

Reactions
* Phosphatidylcholine <=> Arachidonate. Phosphatidylcholine + H2O <=> 1-Acyl-sn-glycero-3-phosphocholine + Arachidonate (R01317, EC 3.1.1.4). Catalysed by phospholipase A1/A2: pldA (PAGA_a0219).
* Leukotriene A4 => Leukotriene B4. Leukotriene A4 + H2O <=> Leukotriene B4 (R03057, EC 3.3.2.6). Catalysed by leukotriene-A4 hydrolase: PAGA_a3791.
